One subsystem of Path2Models BMID000000140835, a genome-scale metabolic model of Zea mays: 1 reaction and 7 genes.
The model assigns no subsystems; reactions are grouped by the KEGG pathway of their KEGG reaction, so a group may be only a fragment of its pathway. Arrows are two-way because the pipeline did not curate directions.

- H(+) + beta-D-glucose 6-phosphate(2-) + ADP ⇌ ATP + D-glucopyranose in the intracellular. ATP:D-glucose 6-phosphotransferase (EC 2.7.1.1, 2.7.1.2), encoded by LOC100170246 or LOC100192075 or LOC100279587 or LOC100283735 or LOC100285932 or 100382676 or LOC542510. KEGG R00299.

Genes: LOC100170246, LOC100192075, LOC100279587, LOC100283735, LOC100285932, 100382676, LOC542510

Subsystem: Butirosin and neomycin biosynthesis